XMP biosynthesis via salvage pathway in Vibrio alginolyticus NBRC 15630 = ATCC 17749

Class: Purine metabolism. Proteins placed by automatic annotation (unreviewed entries).

Sub-pathway: XMP from xanthine
Step 1 of 1: xanthine phosphoribosyltransferase (EC 2.4.2.22); hypoxanthine phosphoribosyltransferase (EC 2.4.2.8). Genes: gpt (N646_2826, A0A2I3CFN6)
  XMP + diphosphate = xanthine + 5-phospho-alpha-D-ribose 1-diphosphate [RHEA:10800]
  GMP + diphosphate = guanine + 5-phospho-alpha-D-ribose 1-diphosphate [RHEA:25424]
  IMP + diphosphate = hypoxanthine + 5-phospho-alpha-D-ribose 1-diphosphate [RHEA:17973]
